Organism: Digitaria exilis
Source: MapMan bin assignment (PLAZA 5.0)

Genes assigned to this bin (8):
Dexi5B01G0021720, Dexi3A01G0004230, Dexi3B01G0004270, Dexi5A01G0021660, Dexi9B01G0017660, Dexi1B01G0013190, Dexi9A01G0018010, Dexi1A01G0013970

MapMan bin: Solute transport > carrier-mediated transport > BART superfamily > BASS family > 2-keto acid transporter (BAT)
Identifier: 24.2.5.1.1
Parent bin: Solute transport > carrier-mediated transport > BART superfamily > BASS family
